Organism: Solanum tuberosum
Source: PlantRegMap
Method: promoter motif matches that lie in conserved elements or pass the FunTFBS conservation filter

Targets with a functional binding site (FunTFBS) (379):
PGSC0003DMG400025528, PGSC0003DMG400036120, PGSC0003DMG400041407, PGSC0003DMG400019283, PGSC0003DMG400027317, PGSC0003DMG400009208, PGSC0003DMG400011347, PGSC0003DMG400025040, PGSC0003DMG400040783, PGSC0003DMG400011058, PGSC0003DMG400038752, PGSC0003DMG402028714, PGSC0003DMG401022133, PGSC0003DMG400018099, PGSC0003DMG400030507, PGSC0003DMG400009108, PGSC0003DMG400015343, PGSC0003DMG400009881, PGSC0003DMG400021405, PGSC0003DMG400022667, PGSC0003DMG401013923, PGSC0003DMG400012829, PGSC0003DMG400035415, PGSC0003DMG400020269, PGSC0003DMG400024943,
PGSC0003DMG400022097, PGSC0003DMG400025254, PGSC0003DMG400043768, PGSC0003DMG400002741, PGSC0003DMG401017733, PGSC0003DMG400027574, PGSC0003DMG401008010, PGSC0003DMG400025076, PGSC0003DMG400040240, PGSC0003DMG400006083, PGSC0003DMG400043095, PGSC0003DMG400013982, PGSC0003DMG400008145, PGSC0003DMG400004285, PGSC0003DMG400009887, PGSC0003DMG400045409, PGSC0003DMG400021318, PGSC0003DMG400021362, PGSC0003DMG400003727, PGSC0003DMG400019972, PGSC0003DMG400015542, PGSC0003DMG400030464, PGSC0003DMG400014827, PGSC0003DMG400035743, PGSC0003DMG400015479,
PGSC0003DMG400005846, PGSC0003DMG400039256, PGSC0003DMG401020301, PGSC0003DMG400034647, PGSC0003DMG400003731, PGSC0003DMG400002225, PGSC0003DMG400028896, PGSC0003DMG400022540, PGSC0003DMG401013075, PGSC0003DMG400043193, PGSC0003DMG400045063, PGSC0003DMG400028594, PGSC0003DMG400002502, PGSC0003DMG400028194, PGSC0003DMG400042024, PGSC0003DMG400029768, PGSC0003DMG400034890, PGSC0003DMG400005795, PGSC0003DMG400023037, PGSC0003DMG400028471, PGSC0003DMG400019361, PGSC0003DMG400016417, PGSC0003DMG400012703, PGSC0003DMG400042869, PGSC0003DMG400028524,
PGSC0003DMG400016394, PGSC0003DMG400023842, PGSC0003DMG400046993, PGSC0003DMG400026962, PGSC0003DMG400035437, PGSC0003DMG400040707, PGSC0003DMG400030564, PGSC0003DMG400008589, PGSC0003DMG400000440, PGSC0003DMG400008026, PGSC0003DMG400001315, PGSC0003DMG400004209, PGSC0003DMG401019374, PGSC0003DMG402021491, PGSC0003DMG400008166, PGSC0003DMG400021421, PGSC0003DMG400029571, PGSC0003DMG400023442, PGSC0003DMG400043645, PGSC0003DMG400025384, PGSC0003DMG400007731, PGSC0003DMG400027190, PGSC0003DMG402014186, PGSC0003DMG400029793, PGSC0003DMG401002551,
PGSC0003DMG400001447, PGSC0003DMG400015777, PGSC0003DMG400000138, PGSC0003DMG400044198, PGSC0003DMG400007348, PGSC0003DMG400013746, PGSC0003DMG400043537, PGSC0003DMG400016284, PGSC0003DMG400005489, PGSC0003DMG400027417, PGSC0003DMG400001687, PGSC0003DMG400021217, PGSC0003DMG401025318, PGSC0003DMG400009447, PGSC0003DMG400041435, PGSC0003DMG400016242, PGSC0003DMG400043836, PGSC0003DMG401008909, PGSC0003DMG400024032, PGSC0003DMG401019891, PGSC0003DMG400016239, PGSC0003DMG400023920, PGSC0003DMG400041858, PGSC0003DMG400019582, PGSC0003DMG400038556,
PGSC0003DMG400024495, PGSC0003DMG400030879, PGSC0003DMG400046172, PGSC0003DMG400022465, PGSC0003DMG400018655, PGSC0003DMG400008254, PGSC0003DMG400037251, PGSC0003DMG400029899, PGSC0003DMG400028192, PGSC0003DMG400039743, PGSC0003DMG400001437, PGSC0003DMG400035592, PGSC0003DMG400017561, PGSC0003DMG400009350, PGSC0003DMG400025296, PGSC0003DMG401024041, PGSC0003DMG400002216, PGSC0003DMG400015507, PGSC0003DMG401008641, PGSC0003DMG400040010, PGSC0003DMG400026273, PGSC0003DMG400008897, PGSC0003DMG400012572, PGSC0003DMG400000457, PGSC0003DMG400026911,
PGSC0003DMG400019287, PGSC0003DMG400003269, PGSC0003DMG400023164, PGSC0003DMG400000794, PGSC0003DMG401012957, PGSC0003DMG400010127, PGSC0003DMG400031345, PGSC0003DMG400004966, PGSC0003DMG400028024, PGSC0003DMG400005091, PGSC0003DMG400017518, PGSC0003DMG400022262, PGSC0003DMG401027166, PGSC0003DMG400042837, PGSC0003DMG400006782, PGSC0003DMG400016205, PGSC0003DMG400041193, PGSC0003DMG400024172, PGSC0003DMG400018088, TCTP, PGSC0003DMG400004807, PGSC0003DMG400039178, PGSC0003DMG400000799, PGSC0003DMG400000702, PGSC0003DMG400006959,
PGSC0003DMG400011328, PGSC0003DMG400042194, PGSC0003DMG400031809, PGSC0003DMG400000818, PGSC0003DMG400027887, PGSC0003DMG400024554, PGSC0003DMG400003724, PGSC0003DMG400011649, PGSC0003DMG400004416, PGSC0003DMG400004510, PGSC0003DMG400013346, PGSC0003DMG400013247, PGSC0003DMG400008348, PGSC0003DMG400006193, PGSC0003DMG400001756, PGSC0003DMG400011332, PGSC0003DMG400002483, PGSC0003DMG400003248, PGSC0003DMG400010560, PGSC0003DMG400011248, PGSC0003DMG401001493, rps19, PGSC0003DMG401017464, PGSC0003DMG400034975, PGSC0003DMG400023680,
PGSC0003DMG400041357, PGSC0003DMG400024658, PGSC0003DMG400015772, PGSC0003DMG400045166, PGSC0003DMG400046756, PGSC0003DMG400005351, PGSC0003DMG400012395, PGSC0003DMG400001128, PGSC0003DMG401011138, PGSC0003DMG400017402, PGSC0003DMG400007558, PGSC0003DMG400001549, PGSC0003DMG400009196, PGSC0003DMG402030866, PGSC0003DMG401018475, PGSC0003DMG402025754, PGSC0003DMG401012772, PGSC0003DMG402010047, PGSC0003DMG400028416, PGSC0003DMG400004273, PGSC0003DMG400001153, PGSC0003DMG400012564, PGSC0003DMG400036902, PGSC0003DMG400022219, PGSC0003DMG400017191,
PGSC0003DMG400001841, PGSC0003DMG403010073, PGSC0003DMG402005635, PGSC0003DMG400017491, PGSC0003DMG400006444, PGSC0003DMG400002777, PGSC0003DMG400029741, PGSC0003DMG400036242, PGSC0003DMG400007557, PGSC0003DMG400001998, PGSC0003DMG401016399, PGSC0003DMG400013095, PGSC0003DMG400022819, PGSC0003DMG400008740, PGSC0003DMG400024574, PGSC0003DMG400019214, PGSC0003DMG402009270, PGSC0003DMG400014507, PGSC0003DMG400011548, PGSC0003DMG400031074, PGSC0003DMG400031376, PGSC0003DMG400028012, PGSC0003DMG400029939, PGSC0003DMG400002597, PGSC0003DMG401019151,
PGSC0003DMG403027860, PGSC0003DMG400016859, PGSC0003DMG400037554, PGSC0003DMG400024117, PGSC0003DMG400037478, PGSC0003DMG402017980, PGSC0003DMG400021003, PGSC0003DMG400033055, PGSC0003DMG400009362, PGSC0003DMG400024599, PGSC0003DMG400021187, PGSC0003DMG403004568, PGSC0003DMG400019832, PGSC0003DMG400011847, PGSC0003DMG400040262, PGSC0003DMG400015200, PGSC0003DMG400005971, PGSC0003DMG401023845, PGSC0003DMG400030506, PGSC0003DMG400035366, PGSC0003DMG402002511, PGSC0003DMG400004880, PGSC0003DMG400034957, PGSC0003DMG400013633, PGSC0003DMG400014598,
PGSC0003DMG400031040, PGSC0003DMG400002676, PGSC0003DMG400044728, PGSC0003DMG400003001, PGSC0003DMG400006221, PGSC0003DMG400021289, PGSC0003DMG400017233, PGSC0003DMG400037011, PGSC0003DMG400022634, PGSC0003DMG400006034, PGSC0003DMG400007145, PGSC0003DMG400039752, PGSC0003DMG400044295, PGSC0003DMG400023033, PGSC0003DMG400039987, PGSC0003DMG400034512, PGSC0003DMG400004371, PGSC0003DMG400027903, PGSC0003DMG400013300, PGSC0003DMG401014396, PGSC0003DMG400001614, PGSC0003DMG400029868, PGSC0003DMG400006960, PGSC0003DMG400036680, PGSC0003DMG400022695,
PGSC0003DMG400023075, PGSC0003DMG400004929, PGSC0003DMG400027635, PGSC0003DMG400016144, PGSC0003DMG400022216, PGSC0003DMG400023374, PGSC0003DMG400008290, STMYB44, PGSC0003DMG400016337, PGSC0003DMG400023559, PGSC0003DMG400025299, PGSC0003DMG401023504, PGSC0003DMG400027849, PGSC0003DMG400034320, PGSC0003DMG400045286, PGSC0003DMG400018569, PGSC0003DMG400010000, PGSC0003DMG400026829, PGSC0003DMG400001363, PGSC0003DMG400013441, PGSC0003DMG400044850, PGSC0003DMG400018492, PGSC0003DMG400038085, PGSC0003DMG401015202, PGSC0003DMG400047186,
PGSC0003DMG400029644, PGSC0003DMG400043141, PGSC0003DMG400023876, PGSC0003DMG400003733, PGSC0003DMG402020090, PGSC0003DMG400006329, PGSC0003DMG400019406, PGSC0003DMG402004019, PGSC0003DMG400017420, PGSC0003DMG400004063, PGSC0003DMG402016146, PGSC0003DMG400032132, PGSC0003DMG400041200, PGSC0003DMG400010573, PGSC0003DMG400000133, PGSC0003DMG400045005, PGSC0003DMG400024885, PGSC0003DMG400020817, PGSC0003DMG400010911, PGSC0003DMG400029421, PGSC0003DMG400001977, PGSC0003DMG400011047, PGSC0003DMG400013237, PGSC0003DMG400018445, PGSC0003DMG400004007,
PGSC0003DMG400006632, PGSC0003DMG400026398, PGSC0003DMG400031124, PGSC0003DMG400014198, PGSC0003DMG401000306, PGSC0003DMG402016449, PGSC0003DMG400029168, PGSC0003DMG400020103, PGSC0003DMG400032145, PGSC0003DMG400014490, PGSC0003DMG400022834, PGSC0003DMG400007372, PGSC0003DMG400011154, PGSC0003DMG400003070, PGSC0003DMG400003129, PGSC0003DMG400029401, PGSC0003DMG400041207, PGSC0003DMG402004569, PGSC0003DMG400024822, PGSC0003DMG400021855, PGSC0003DMG400046434, PGSC0003DMG400001463, PGSC0003DMG402013245, PGSC0003DMG400002362, PGSC0003DMG400021211,
PGSC0003DMG400013893, PGSC0003DMG400002107, PGSC0003DMG400020249, PGSC0003DMG400007975

Targets with a motif in a conserved element (470):
PGSC0003DMG400039021, PGSC0003DMG400003143, PGSC0003DMG400016788, orf102, PGSC0003DMG400021956, PGSC0003DMG404012723, PGSC0003DMG401009709, PGSC0003DMG400035826, PGSC0003DMG400018389, PGSC0003DMG400026032, PGSC0003DMG400008441, PGSC0003DMG402001384, PGSC0003DMG400016393, PGSC0003DMG400017158, PGSC0003DMG402027016, PGSC0003DMG400005192, PGSC0003DMG400028648, PGSC0003DMG400037639, PGSC0003DMG400032108, PGSC0003DMG400022883, PGSC0003DMG400016941, PGSC0003DMG400008488, PGSC0003DMG400000574, PGSC0003DMG400022244, PGSC0003DMG400035227,
PGSC0003DMG400007835, PGSC0003DMG400022992, PGSC0003DMG400035391, PGSC0003DMG401010449, PGSC0003DMG400023704, PGSC0003DMG400041998, PGSC0003DMG400004061, PGSC0003DMG400028250, PGSC0003DMG400038451, PGSC0003DMG400003764, PGSC0003DMG401015315, PGSC0003DMG400025069, PGSC0003DMG400007998, PGSC0003DMG401021901, PGSC0003DMG401012010, PGSC0003DMG400002493, PGSC0003DMG400030520, PGSC0003DMG402000111, PGSC0003DMG402002106, PGSC0003DMG403019442, PGSC0003DMG400009779, PGSC0003DMG400009932, PGSC0003DMG400002716, PGSC0003DMG400046413, PGSC0003DMG402020462,
PGSC0003DMG400011089, PGSC0003DMG400033608, PGSC0003DMG400029515, PGSC0003DMG400042121, PGSC0003DMG400012496, PGSC0003DMG401013919, PGSC0003DMG401003606, PGSC0003DMG400029837, PGSC0003DMG400037424, orf103, PGSC0003DMG401019261, PGSC0003DMG400000455, PGSC0003DMG400005838, PGSC0003DMG401014290, PGSC0003DMG400011490, PGSC0003DMG400017618, PGSC0003DMG400030738, PGSC0003DMG400008916, PGSC0003DMG400026759, PGSC0003DMG400024629, PGSC0003DMG400012480, PGSC0003DMG402008483, PGSC0003DMG400019378, PGSC0003DMG400024969, PGSC0003DMG400029978,
PGSC0003DMG400018933, PGSC0003DMG400006483, PGSC0003DMG400030348, PGSC0003DMG400015273, PGSC0003DMG400006705, PGSC0003DMG400002809, PGSC0003DMG401022150, PGSC0003DMG400030465, PGSC0003DMG400011680, PGSC0003DMG400012543, PGSC0003DMG400013204, PGSC0003DMG400000352, PGSC0003DMG400011460, PGSC0003DMG401029257, PGSC0003DMG401029843, PGSC0003DMG400037627, PGSC0003DMG402010073, PGSC0003DMG400034490, PGSC0003DMG400024875, PGSC0003DMG400021912, PGSC0003DMG400007442, PGSC0003DMG400023742, PGSC0003DMG400046343, PGSC0003DMG400017913, PGSC0003DMG400022785,
PGSC0003DMG400008208, PGSC0003DMG400027585, PGSC0003DMG400000820, PGSC0003DMG401017657, PGSC0003DMG400025776, PGSC0003DMG402030517, PGSC0003DMG400043823, PGSC0003DMG400041171, PGSC0003DMG401023161, PGSC0003DMG400030624, PGSC0003DMG401011958, PGSC0003DMG400010239, PGSC0003DMG400033607, PGSC0003DMG400010377, PGSC0003DMG400002729, PGSC0003DMG400005804, PGSC0003DMG400027945, PGSC0003DMG400017181, PGSC0003DMG400016718, PGSC0003DMG400015186, PGSC0003DMG400000196, PGSC0003DMG400015153, PGSC0003DMG400018564, PGSC0003DMG401005721, PGSC0003DMG400031373,
PGSC0003DMG401010423, PGSC0003DMG400016963, PGSC0003DMG400028695, PGSC0003DMG400042091, PGSC0003DMG400023884, PGSC0003DMG402018519, PGSC0003DMG400019596, PGSC0003DMG400043061, PGSC0003DMG400024042, PGSC0003DMG400016131, PGSC0003DMG400024775, PGSC0003DMG400028842, PGSC0003DMG400012993, PGSC0003DMG400024145, PGSC0003DMG400002621, PGSC0003DMG400017522, PGSC0003DMG402015259, PGSC0003DMG400033609, PGSC0003DMG400021603, PGSC0003DMG400046976, PGSC0003DMG400019855, PGSC0003DMG400015919, PGSC0003DMG400013187, PGSC0003DMG400038195, PGSC0003DMG400013002,
PGSC0003DMG400040636, PGSC0003DMG400011658, PGSC0003DMG400014809, PGSC0003DMG400000905, PGSC0003DMG400018624, PGSC0003DMG400014966, PGSC0003DMG400044675, PGSC0003DMG400000917, PGSC0003DMG400003326, PGSC0003DMG400002144, PGSC0003DMG400017478, PGSC0003DMG400029311, PGSC0003DMG400040619, PGSC0003DMG400002984, PGSC0003DMG400020594, PGSC0003DMG400029343, PGSC0003DMG400029125, PGSC0003DMG400027944, PGSC0003DMG400011259, PGSC0003DMG400039861, PGSC0003DMG400017523, PGSC0003DMG400021741, PGSC0003DMG400010135, PGSC0003DMG400016101, PGSC0003DMG400013659,
PGSC0003DMG400001152, PGSC0003DMG400007434, PGSC0003DMG400044126, PGSC0003DMG400010997, PGSC0003DMG400009430, PGSC0003DMG400013436, PGSC0003DMG400006797, PGSC0003DMG400004961, PGSC0003DMG400018971, PGSC0003DMG401026306, PGSC0003DMG400026335, PGSC0003DMG400006207, PGSC0003DMG400011465, PGSC0003DMG400020196, PGSC0003DMG400030421, PGSC0003DMG400002802, PGSC0003DMG400007362, PGSC0003DMG400007711, PGSC0003DMG400030992, PGSC0003DMG400013055, PGSC0003DMG400014548, PGSC0003DMG400009470, PGSC0003DMG400010892, PGSC0003DMG400030942, PGSC0003DMG400000164,
PGSC0003DMG400030665, PGSC0003DMG400024630, PGSC0003DMG400016465, PGSC0003DMG400005978, PGSC0003DMG401027184, PGSC0003DMG400021832, PGSC0003DMG400004673, PGSC0003DMG400031258, PGSC0003DMG400001084, PGSC0003DMG400013440, PGSC0003DMG400019380, PGSC0003DMG400009501, PGSC0003DMG400009015, PGSC0003DMG400026452, PGSC0003DMG400045527, PGSC0003DMG402033647, PGSC0003DMG400002124, PGSC0003DMG400029313, PGSC0003DMG400030030, PGSC0003DMG400010069, PGSC0003DMG400015406, PGSC0003DMG400015673, PGSC0003DMG400006741, PGSC0003DMG400014388, PGSC0003DMG400035240,
PGSC0003DMG400004028, PGSC0003DMG400023330, PGSC0003DMG400007856, PGSC0003DMG400004704, PGSC0003DMG400044803, PGSC0003DMG400022024, PGSC0003DMG400030970, PGSC0003DMG400019289, PGSC0003DMG400010077, PGSC0003DMG400021363, PGSC0003DMG400019297, PGSC0003DMG400019408, PGSC0003DMG400017792, PGSC0003DMG400027673, PGSC0003DMG400022559, PGSC0003DMG400026478, PGSC0003DMG400025848, PGSC0003DMG400027243, PGSC0003DMG400001042, PGSC0003DMG405012723, PGSC0003DMG400030353, PGSC0003DMG400021768, PGSC0003DMG400009111, PGSC0003DMG400033580, PGSC0003DMG400035974,
PGSC0003DMG400011903, PGSC0003DMG400012305, PGSC0003DMG400000184, PGSC0003DMG400014120, PGSC0003DMG400002035, PGSC0003DMG400014756, PGSC0003DMG400005987, PGSC0003DMG400008932, PGSC0003DMG400002536, PGSC0003DMG400035320, PGSC0003DMG400015791, PGSC0003DMG400009964, PGSC0003DMG400019018, PGSC0003DMG400016520, PGSC0003DMG401008136, PGSC0003DMG400034790, PGSC0003DMG402008909, PGSC0003DMG400008203, PGSC0003DMG400020657, PGSC0003DMG400030949, PGSC0003DMG402009429, PGSC0003DMG400009618, PGSC0003DMG400024543, PGSC0003DMG402017663, PGSC0003DMG402005932,
PGSC0003DMG401012419, PGSC0003DMG400014616, PGSC0003DMG400016444, PGSC0003DMG400012644, PGSC0003DMG400047089, PGSC0003DMG400005702, PGSC0003DMG400027902, PGSC0003DMG400046316, PGSC0003DMG400015535, PGSC0003DMG400012102, PGSC0003DMG400016437, PGSC0003DMG400019123, PGSC0003DMG400017601, PGSC0003DMG400019272, PGSC0003DMG400037972, PGSC0003DMG400017295, PGSC0003DMG400015665, PGSC0003DMG400008908, PGSC0003DMG401028513, PGSC0003DMG400026326, PGSC0003DMG400015008, PGSC0003DMG400002616, PGSC0003DMG400017608, PGSC0003DMG400009909, PGSC0003DMG400035146,
PGSC0003DMG400045197, PGSC0003DMG400040535, PGSC0003DMG400013205, PGSC0003DMG400029701, PGSC0003DMG400030708, PGSC0003DMG401011945, PGSC0003DMG400019373, PGSC0003DMG400006659, PGSC0003DMG400000395, PGSC0003DMG403005911, PGSC0003DMG400029411, PGSC0003DMG400017344, PGSC0003DMG400021581, PGSC0003DMG400030589, PGSC0003DMG400020262, PGSC0003DMG400027498, PGSC0003DMG400009936, PGSC0003DMG402004944, PGSC0003DMG400022213, PGSC0003DMG400026543, PGSC0003DMG400034591, PGSC0003DMG400027526, PGSC0003DMG400014423, PGSC0003DMG400029314, PGSC0003DMG402005911,
PGSC0003DMG400039443, PGSC0003DMG400045947, PGSC0003DMG400001508, PGSC0003DMG400013760, PGSC0003DMG400003315, PGSC0003DMG401006284, PGSC0003DMG400005039, PGSC0003DMG400032257, PGSC0003DMG400007990, PGSC0003DMG400026214, PGSC0003DMG400016430, PGSC0003DMG400029024, PGSC0003DMG400029260, PGSC0003DMG400026170, PGSC0003DMG400028514, PGSC0003DMG402028489, PGSC0003DMG401017555, PGSC0003DMG400018098, PGSC0003DMG400014125, PGSC0003DMG400044241, PGSC0003DMG400005698, PGSC0003DMG401002797, PGSC0003DMG400007336, PGSC0003DMG400007994, PGSC0003DMG400019671,
PGSC0003DMG400043705, PGSC0003DMG400024313, PGSC0003DMG400000290, PGSC0003DMG400021516, PGSC0003DMG401000859, PGSC0003DMG400010379, PGSC0003DMG400020488, PGSC0003DMG401022784, PGSC0003DMG400019651, PGSC0003DMG401005911, PGSC0003DMG400013896, PGSC0003DMG401000020, PGSC0003DMG400009154, PGSC0003DMG400027234, PGSC0003DMG400004643, PGSC0003DMG400027426, PGSC0003DMG400030191, PGSC0003DMG400030581, PGSC0003DMG400003069, PGSC0003DMG400030479, PGSC0003DMG400002805, PGSC0003DMG400034531, PGSC0003DMG400031460, PGSC0003DMG400030359, PGSC0003DMG400009366,
PGSC0003DMG402018219, PGSC0003DMG400030309, PGSC0003DMG400007250, PGSC0003DMG400011234, PGSC0003DMG400030954, PGSC0003DMG400001620, PGSC0003DMG400017928, PGSC0003DMG400015490, PGSC0003DMG401029595, PGSC0003DMG401030137, PGSC0003DMG400000712, PGSC0003DMG400022705, PGSC0003DMG401009344, PGSC0003DMG400007134, PGSC0003DMG400020343, PGSC0003DMG400044308, PGSC0003DMG400009533, PGSC0003DMG400026336, PGSC0003DMG400025515, PGSC0003DMG400040194, PGSC0003DMG400027287, PGSC0003DMG400032826, PGSC0003DMG400029275, PGSC0003DMG400008259, PGSC0003DMG400027379,
PGSC0003DMG400003874, PGSC0003DMG400045576, PGSC0003DMG400013008, PGSC0003DMG400012687, PGSC0003DMG400009218, PGSC0003DMG402003998, PGSC0003DMG400023244, PGSC0003DMG400037971, PGSC0003DMG400017482, PGSC0003DMG400004571, PGSC0003DMG400026211, PGSC0003DMG400002552, NAD(P)H:QR, PGSC0003DMG400009578, PGSC0003DMG400020508, PGSC0003DMG400037923, PGSC0003DMG400014545, PGSC0003DMG400028380, PGSC0003DMG400031335, PGSC0003DMG400012994, PGSC0003DMG400040089, PGSC0003DMG400033870, PGSC0003DMG400014801, PGSC0003DMG400016482, PGSC0003DMG400005819,
PGSC0003DMG400007817, PGSC0003DMG400006752, PGSC0003DMG401012996, PGSC0003DMG400014401, PGSC0003DMG400044316, PGSC0003DMG400008253, PGSC0003DMG401020106, PGSC0003DMG400008913, PGSC0003DMG400034304, PGSC0003DMG401029354, PGSC0003DMG401024850, PGSC0003DMG400018222, PGSC0003DMG400011672, PGSC0003DMG402022117, PGSC0003DMG402018787, PGSC0003DMG400035128, PGSC0003DMG400030258, PGSC0003DMG400038566, PGSC0003DMG400000939, PGSC0003DMG400001348, PGSC0003DMG400025047, PGSC0003DMG400018307, PGSC0003DMG400041917, PGSC0003DMG400013206, PGSC0003DMG400003294,
PGSC0003DMG400019870, PGSC0003DMG400040405, PGSC0003DMG400035337, PGSC0003DMG400008083, PGSC0003DMG400041336, PGSC0003DMG400006051, PGSC0003DMG400008256, PGSC0003DMG400012489, PGSC0003DMG400034844, PGSC0003DMG400022845, PGSC0003DMG400022210, PGSC0003DMG400031371, PGSC0003DMG400030318, PGSC0003DMG400023323, PGSC0003DMG400023766, PGSC0003DMG400007999, PGSC0003DMG400023424, PGSC0003DMG400033075, PGSC0003DMG400039621, PGSC0003DMG400025766

Regulon: PGSC0003DMG400002350 targets
